Organism: Rhodococcus tukisamuensis. Proteins placed by automatic annotation (unreviewed entries).

Member. Genes: SAMN05444580_102168 (A0A1G6QSV2)
  a CDP-1,2-diacyl-sn-glycerol + 1D-myo-inositol 3-phosphate = a 1,2-diacyl-sn-glycero-3-phospho-(1D-myo-inositol-3-phosphate) + CMP + H(+) [RHEA:60504]
  1,2-di-(9Z-octadecenoyl)-sn-glycero-3-cytidine-5'-diphosphate + 1D-myo-inositol 3-phosphate = 1,2-di-(9Z-octadecenoyl)-sn-glycero-3-phospho-(1D-myo-inositol-3-phosphate) + CMP + H(+) [RHEA:61216]

Pathway: phosphatidylinositol phosphate biosynthesis (phospholipid metabolism) in Rhodococcus tukisamuensis.
